Sec pathway in Desulfoluna limicola ASN36

Genome GCF_021654575.1 (Thermodesulfobacteriota); 7 of 9 orthologous groups present.

- SecA, Preprotein translocase subunit SecA (COG0653): L6434_RS07730 (WP_276574659.1, 841 aa), L6434_RS08805 (WP_236892529.1, 660 aa)
- SecE, Preprotein translocase subunit SecE (COG0690): L6434_RS19800 (WP_236889855.1, 127 aa)
- SecG, Protein translocase subunit SecG (COG1314): L6434_RS01310 (WP_236890936.1, 99 aa)
- SecY, Preprotein translocase subunit SecY (COG0201): L6434_RS19960 (WP_236889885.1, 432 aa)
- Srp, Signal recognition particle GTPase Srp/Ffh (COG0541): L6434_RS21465 (WP_236890162.1, 442 aa)
- FtsY, Signal recognition particle GTPase FtsY (COG0552): L6434_RS10375 (WP_236892826.1, 412 aa)
- YidC, Membrane protein insertase Oxa1/YidC/SpoIIIJ (COG0706): L6434_RS18215 (WP_236889555.1, 533 aa)
Not found in this genome: SecB (COG1952), Oxa1 (COG1422)
